A KEGG organism pathway
Organism: Corynebacterium freneyi (Prokaryotes > Bacteria > Actinomycetota > Corynebacterium)
The steps and any description are KEGG's general ones. This genome's genes are matched to them by orthology.

Reaction sequence 1 (genes listed for only part of it)
Step 1: D-Glyceraldehyde 3-phosphate + Pyruvate <=> 1-Deoxy-D-xylulose 5-phosphate. Pyruvate + D-Glyceraldehyde 3-phosphate <=> 1-Deoxy-D-xylulose 5-phosphate + CO2 (R05636, EC 2.2.1.7). Catalysed by 1-deoxy-D-xylulose-5-phosphate synthase: dxs (I6L56_02015).
Step 2: 1-Deoxy-D-xylulose 5-phosphate => 2-C-Methyl-D-erythritol 4-phosphate. 2-C-Methyl-D-erythritol 4-phosphate + NADP+ <=> 1-Deoxy-D-xylulose 5-phosphate + NADPH + H+ (R05688, EC 1.1.1.267). Catalysed by 1-deoxy-D-xylulose-5-phosphate reductoisomerase: dxr (I6L56_01465).
Step 3: 2-C-Methyl-D-erythritol 4-phosphate => 4-(Cytidine 5'-diphospho)-2-C-methyl-D-erythritol. 2-C-Methyl-D-erythritol 4-phosphate + CTP <=> 4-(Cytidine 5'-diphospho)-2-C-methyl-D-erythritol + Diphosphate (R05633, EC 2.7.7.60). Catalysed by 2-C-methyl-D-erythritol 4-phosphate cytidylyltransferase: ispD (I6L56_07100).
Step 4: 4-(Cytidine 5'-diphospho)-2-C-methyl-D-erythritol => 2-Phospho-4-(cytidine 5'-diphospho)-2-C-methyl-D-erythritol. 4-(Cytidine 5'-diphospho)-2-C-methyl-D-erythritol + ATP <=> 2-Phospho-4-(cytidine 5'-diphospho)-2-C-methyl-D-erythritol + ADP (R05634, EC 2.7.1.148). Catalysed by 4-diphosphocytidyl-2-C-methyl-D-erythritol kinase: I6L56_05870.
Step 5: 2-Phospho-4-(cytidine 5'-diphospho)-2-C-methyl-D-erythritol => 2-C-Methyl-D-erythritol 2,4-cyclodiphosphate. 2-Phospho-4-(cytidine 5'-diphospho)-2-C-methyl-D-erythritol <=> 2-C-Methyl-D-erythritol 2,4-cyclodiphosphate + CMP (R05637, EC 4.6.1.12). Catalysed by 2-C-methyl-D-erythritol 2,4-cyclodiphosphate synthase: ispF (I6L56_07095).
Step 6: 2-C-Methyl-D-erythritol 2,4-cyclodiphosphate => 1-Hydroxy-2-methyl-2-butenyl 4-diphosphate. 2-C-Methyl-D-erythritol 2,4-cyclodiphosphate + 2 Reduced ferredoxin <=> 1-Hydroxy-2-methyl-2-butenyl 4-diphosphate + H2O + 2 Oxidized ferredoxin (R08689, EC 1.17.7.1). Catalysed by (E)-4-hydroxy-3-methylbut-2-enyl-diphosphate synthase: ispG (I6L56_01475). Alternatively: 1-Hydroxy-2-methyl-2-butenyl 4-diphosphate + H2O + Oxidized flavodoxin <=> 2-C-Methyl-D-erythritol 2,4-cyclodiphosphate + Reduced flavodoxin (R10859, EC 1.17.7.3). Catalysed by (E)-4-hydroxy-3-methylbut-2-enyl-diphosphate synthase: ispG.
Step 7: 1-Hydroxy-2-methyl-2-butenyl 4-diphosphate => Isopentenyl diphosphate. 1-Hydroxy-2-methyl-2-butenyl 4-diphosphate + 2 Reduced ferredoxin + 2 H+ <=> Isopentenyl diphosphate + 2 Oxidized ferredoxin + H2O (R05884, EC 1.17.7.4). Catalysed by 4-hydroxy-3-methylbut-2-en-1-yl diphosphate reductase: I6L56_05125.
Step 8: Isopentenyl diphosphate <=> Dimethylallyl diphosphate. Reaction R01123. No gene is listed for this step.

Reaction sequence 2
Step 1: Dimethylallyl diphosphate + Isopentenyl diphosphate => Geranyl diphosphate. Dimethylallyl diphosphate + Isopentenyl diphosphate <=> Diphosphate + Geranyl diphosphate (R01658, EC 2.5.1.1). Catalysed by geranylgeranyl diphosphate synthase, type I: I6L56_04065.
Step 2: Geranyl diphosphate + Isopentenyl diphosphate => trans,trans-Farnesyl diphosphate. Geranyl diphosphate + Isopentenyl diphosphate <=> Diphosphate + trans,trans-Farnesyl diphosphate (R02003, EC 2.5.1.10). Catalysed by geranylgeranyl diphosphate synthase, type I: I6L56_04065.
Step 3: trans,trans-Farnesyl diphosphate + Isopentenyl diphosphate => Geranylgeranyl diphosphate. trans,trans-Farnesyl diphosphate + Isopentenyl diphosphate <=> Diphosphate + Geranylgeranyl diphosphate (R02061, EC 2.5.1.29). Catalysed by geranylgeranyl diphosphate synthase, type I: I6L56_04065.

Further reactions
* Acetyl-CoA <=> Acetoacetyl-CoA. 2 Acetyl-CoA <=> CoA + Acetoacetyl-CoA (R00238, EC 2.3.1.9). Catalysed by acetyl-CoA C-acetyltransferase: I6L56_06805, I6L56_07855, I6L56_10920.
* Geranyl diphosphate + Isopentenyl diphosphate => 2-cis,6-trans-Farnesyl diphosphate. Geranyl diphosphate + Isopentenyl diphosphate <=> 2-cis,6-trans-Farnesyl diphosphate + Diphosphate (R08528, EC 2.5.1.68). Catalysed by short-chain Z-isoprenyl diphosphate synthase: I6L56_05300.
* 1-Hydroxy-2-methyl-2-butenyl 4-diphosphate => Dimethylallyl diphosphate. Dimethylallyl diphosphate + 2 Oxidized ferredoxin + H2O <=> 1-Hydroxy-2-methyl-2-butenyl 4-diphosphate + 2 Reduced ferredoxin + 2 H+ (R08210, EC 1.17.7.4). Catalysed by 4-hydroxy-3-methylbut-2-en-1-yl diphosphate reductase: I6L56_05125.
* trans,trans-Farnesyl diphosphate => di-trans,poly-cis-Undecaprenyl diphosphate. trans,trans-Farnesyl diphosphate + 8 Isopentenyl diphosphate <=> di-trans,poly-cis-Undecaprenyl diphosphate + 8 Diphosphate (R06447, EC 2.5.1.31). Catalysed by undecaprenyl diphosphate synthase: I6L56_04655.

The pathway described above: Terpenoid backbone biosynthesis - Corynebacterium freneyi
KEGG pathway cfy00900
Class: Metabolism > Metabolism of terpenoids and polyketides

Terpenoids, also known as isoprenoids, are a large class of natural products consisting of isoprene (C5) units. There are two biosynthetic pathways, the mevalonate pathway and the non-mevalonate pathway or the MEP/DOXP pathway, for the terpenoid building blocks: isopentenyl diphosphate (IPP) and dimethylallyl diphosphate (DMAPP). The action of prenyltransferases then generates higher-order building blocks: geranyl diphosphate (GPP), farsenyl diphosphate (FPP), and geranylgeranyl diphosphate (GGPP), which are the precursors of monoterpenoids (C10), sesquiterpenoids (C15), and diterpenoids (C20), respectively. Condensation of these building blocks gives rise to the precursors of sterols (C30) and carotenoids (C40). The MEP/DOXP pathway is absent in higher animals and fungi, but in green plants the MEP/DOXP and mevalonate pathways co-exist in separate cellular compartments. The MEP/DOXP pathway, operating in the plastids, is responsible for the formation of essential oil monoterpenes and linalyl acetate, some sesquiterpenes, diterpenes, and carotenoids and phytol. The mevalonate pathway, operating in the cytosol, gives rise to triterpenes, sterols, and most sesquiterpenes.
